One subsystem of AGORA2 Streptococcus dysgalactiae subsp equisimilis SK1250, a genome-scale metabolic model of Streptococcus dysgalactiae subsp equisimilis SK1250, version 2.01: 4 reactions and 8 genes.

1. Aminobutyraldehyde Dehydrogenase, EC 1.2.1.-, 1.2.1.19, 1.2.1.3
   4-Aminobutanal + H2O + NAD+ -> 4-Aminobutanoate + 2 H+ + NADH  (cytosol)
   Genes: WP_003062217.1 or HMPREF9963_RS06525
   Rhea 19108; KEGG R02549; MetaNetX MNXR95191

2. beta-Alanyl-N(pai)-methyl-L-histidine hydrolase
   Anserine + H2O <-> 3-Methylhistidine + beta-alanine  (cytosol)
   Genes: HMPREF9963_RS04060

3. N-(D-1-carboxyethyl)-beta-alanine:NAD+ oxidoreductase(beta-alanine-forming)
   beta-Alanopine + H2O + NAD+ <-> beta-alanine + H+ + NADH + Pyruvate  (cytosol)
   Genes: WP_003060782.1 or HMPREF9963_RS05530 or HMPREF9963_RS05930

4. N-Acetyl-beta-alanine amidohydrolase
   H2O + N-Acetyl-beta-alanine <-> Acetate + beta-alanine  (cytosol)
   Genes: nagA or HMPREF9963_RS09590

Subsystem: Beta-alanine metabolism